Secondary metabolism > terpenoids > carotenoid biosynthesis > xanthophylls > neoxanthin synthase (ABA4)
Trifolium pratense, MapMan bin assignment (PLAZA 5.0)

Identifier: 9.1.6.2.4
Parent bin: Secondary metabolism > terpenoids > carotenoid biosynthesis > xanthophylls

Genes assigned to this bin (2):
- TPR.G9726
- TPR.G32451
